Gut microbiome atlas model msp_1799: Sphingolipid metabolism
Organism: unclassified Veillonella (metagenomic species pangenome msp_1799)
3 reactions.
The model file names no subsystems; reactions are grouped by the subsystem or pathway that their identifiers have in BiGG, VMH, KEGG or MetaCyc, so a group may be only a fragment of its pathway.

1. beta-D-Galactosyl-1,4-beta-D-glucosylceramide galactohydrolase, EC 3.2.1.23
   H2O + LacCer -> beta D-Galactose + Glucocerebroside  (cytosol)

2. D-Glucosyl-N-acylsphingosine glucohydrolase, EC 3.2.1.45
   H2O + Glucocerebroside -> D-Glucose + Ceramide  (cytosol)

3. Acylneuraminyl hydrolase, EC 3.2.1.18
   H2O + GM4 -> Neu5Ac + Cerebroside  (cytosol)